Organism: Nocardia vermiculata. Proteins placed by automatic annotation (unreviewed entries).

Sub-pathway: L-ectoine from L-aspartate 4-semialdehyde
Step 1 of 3: diaminobutyrate--2-oxoglutarate transaminase (EC 2.6.1.76). Genes: ectB (HGA08_25055, A0A846Y6F4)
  L-2,4-diaminobutanoate + 2-oxoglutarate = L-aspartate 4-semialdehyde + L-glutamate [RHEA:11160]
Step 2 of 3: diaminobutyrate acetyltransferase (EC 2.3.1.178). Genes: ectA (HGA08_25050, A0A846Y9P3)
  L-2,4-diaminobutanoate + acetyl-CoA = (2S)-4-acetamido-2-aminobutanoate + CoA + H(+) [RHEA:16901]
Step 3 of 3: ectoine synthase (EC 4.2.1.108). Genes: ectC (HGA08_25060, A0A846Y6Z1)
  (2S)-4-acetamido-2-aminobutanoate = L-ectoine + H2O [RHEA:17281]

Pathway: ectoine biosynthesis (amine and polyamine biosynthesis) in Nocardia vermiculata.
